L-phenylalanine degradation in Streptomyces zagrosensis

Class: Amino-acid degradation. Proteins placed by automatic annotation (unreviewed entries).

Sub-pathway: acetoacetate and fumarate from L-phenylalanine
Step 4 of 6: homogentisate 1,2-dioxygenase (EC 1.13.11.5). Genes: hmgA (FHS42_003391, A0A7W9UZE8)
  homogentisate + O2 = 4-maleylacetoacetate + H(+) [RHEA:15449]

Not placed at a step:
Other members. Genes: FHS42_005170 (A0A7W9V1B7)
